Pyruvate oxidation in Gardnerella vaginalis ATCC 14019

Genome GCF_000159155.2 (Actinomycetota); 1 of 10 orthologous groups present.

- PflD, Pyruvate-formate lyase (COG1882; EC 2.3.1.54): HMPREF0421_RS03100 (WP_004112605.1, 791 aa)
Not found in this genome: AcoB (COG0022), AceF (COG0508), PorA (COG0674), PorB (COG1013), PorG (COG1014), AcoA (COG1071), PorD (COG1144), AceE (COG2609), PDC1 (COG3961)
